Malonyl-CoA biosynthesis in Methylocella silvestris BL2

Class: Lipid metabolism. Proteins placed by automatic annotation (unreviewed entries).

Sub-pathway: malonyl-CoA from acetyl-CoA
Step 1 of 1: biotin carboxylase (EC 6.3.4.14). Genes: Msil_3858 (B8EMR1)
  N(6)-biotinyl-L-lysyl-[protein] + hydrogencarbonate + ATP = N(6)-carboxybiotinyl-L-lysyl-[protein] + ADP + phosphate + H(+) [RHEA:13501]
Step 1 of 1: acetyl-CoA carboxytransferase (EC 2.1.3.15). Genes: accA (Msil_0167, B8EN13)
  N(6)-carboxybiotinyl-L-lysyl-[protein] + acetyl-CoA = N(6)-biotinyl-L-lysyl-[protein] + malonyl-CoA [RHEA:54728]
